Glycerolipid metabolism in Mastacembelus armatus (part 2 of 2)

Class: Lipid metabolism. Proteins placed by automatic annotation (unreviewed entries).

Member: diacylglycerol kinase (ATP) (EC 2.7.1.107); alkylglycerol kinase (EC 2.7.1.93). Genes: ENSMAMG00000006022.2 (A0A7N8Y1L8)
  a 1,2-diacyl-sn-glycerol + ATP = a 1,2-diacyl-sn-glycero-3-phosphate + ADP + H(+) [RHEA:10272]
  1,2-di-(9Z-octadecenoyl)-sn-glycerol + ATP = 1,2-di-(9Z-octadecenoyl)-sn-glycero-3-phosphate + ADP + H(+) [RHEA:40327]
  1-octadecanoyl-2-(5Z,8Z,11Z,14Z-eicosatetraenoyl)-sn-glycerol + ATP = 1-octadecanoyl-2-(5Z,8Z,11Z,14Z-eicosatetraenoyl)-sn-glycero-3-phosphate + ADP + H(+) [RHEA:40323]
  1,2-didecanoyl-sn-glycerol + ATP = 1,2-didecanoyl-sn-glycero-3-phosphate + ADP + H(+) [RHEA:43428]
  1-O-alkyl-2-acyl-sn-glycerol + ATP = 1-O-alkyl-2-acyl-sn-glycero-3-phosphate + ADP + H(+) [RHEA:44072]
  a 1-O-alkyl-sn-glycerol + ATP = a 1-O-alkyl-sn-glycero-3-phosphate + ADP + H(+) [RHEA:16937]
  1-O-hexadecyl-2-acetyl-sn-glycerol + ATP = 1-O-hexadecyl-2-acetyl-sn-glycero-3-phosphate + ADP + H(+) [RHEA:41676]
  1-O-hexadecyl-sn-glycerol + ATP = 1-O-hexadecyl-sn-glycero-3-phosphate + ADP + H(+) [RHEA:41672]
  1-O-hexadecyl-2-(5Z,8Z,11Z,14Z-eicosatetraenoyl)-sn-glycerol + ATP = 1-O-hexadecyl-2-(5Z,8Z,11Z,14Z-eicosatetraenoyl)-sn-glycero-3-phosphate + ADP + H(+) [RHEA:40403]
  1-hexadecanoyl-2-(9Z-octadecenoyl)-sn-glycerol + ATP = 1-hexadecanoyl-2-(9Z-octadecenoyl)-sn-glycero-3-phosphate + ADP + H(+) [RHEA:43416]
  1-O-hexadecyl-2-(9Z-octadecenoyl)-sn-glycerol + ATP = 1-O-hexadecyl-2-(9Z-octadecenoyl)-sn-glycero-3-phosphate + ADP + H(+) [RHEA:40407]
  1,2-dihexadecanoyl-sn-glycerol + ATP = 1,2-dihexadecanoyl-sn-glycero-3-phosphate + ADP + H(+) [RHEA:63324]
  2-(9Z-octadecenoyl)-glycerol + ATP = 2-(9Z-octadecenoyl)-sn-glycero-3-phosphate + ADP + H(+) [RHEA:63328]
Member: diacylglycerol kinase (ATP) (EC 2.7.1.107); alkylglycerol kinase (EC 2.7.1.93). Genes: ENSMAMG00000003210.2 (A0A7N9AUZ3)
  a 1,2-diacyl-sn-glycerol + ATP = a 1,2-diacyl-sn-glycero-3-phosphate + ADP + H(+) [RHEA:10272]
  1,2-di-(9Z-octadecenoyl)-sn-glycerol + ATP = 1,2-di-(9Z-octadecenoyl)-sn-glycero-3-phosphate + ADP + H(+) [RHEA:40327]
  1-octadecanoyl-2-(5Z,8Z,11Z,14Z-eicosatetraenoyl)-sn-glycerol + ATP = 1-octadecanoyl-2-(5Z,8Z,11Z,14Z-eicosatetraenoyl)-sn-glycero-3-phosphate + ADP + H(+) [RHEA:40323]
  1,2-didecanoyl-sn-glycerol + ATP = 1,2-didecanoyl-sn-glycero-3-phosphate + ADP + H(+) [RHEA:43428]
  1-O-alkyl-2-acyl-sn-glycerol + ATP = 1-O-alkyl-2-acyl-sn-glycero-3-phosphate + ADP + H(+) [RHEA:44072]
  1-O-hexadecyl-sn-glycerol + ATP = 1-O-hexadecyl-sn-glycero-3-phosphate + ADP + H(+) [RHEA:41672]
  a 1-O-alkyl-sn-glycerol + ATP = a 1-O-alkyl-sn-glycero-3-phosphate + ADP + H(+) [RHEA:16937]
  1-O-hexadecyl-2-acetyl-sn-glycerol + ATP = 1-O-hexadecyl-2-acetyl-sn-glycero-3-phosphate + ADP + H(+) [RHEA:41676]
  1-O-hexadecyl-2-(9Z-octadecenoyl)-sn-glycerol + ATP = 1-O-hexadecyl-2-(9Z-octadecenoyl)-sn-glycero-3-phosphate + ADP + H(+) [RHEA:40407]
  1-O-hexadecyl-2-(5Z,8Z,11Z,14Z-eicosatetraenoyl)-sn-glycerol + ATP = 1-O-hexadecyl-2-(5Z,8Z,11Z,14Z-eicosatetraenoyl)-sn-glycero-3-phosphate + ADP + H(+) [RHEA:40403]
  1-hexadecanoyl-2-(9Z-octadecenoyl)-sn-glycerol + ATP = 1-hexadecanoyl-2-(9Z-octadecenoyl)-sn-glycero-3-phosphate + ADP + H(+) [RHEA:43416]
  1,2-di-(5Z,8Z,11Z,14Z)-eicosatetraenoyl-sn-glycerol + ATP = 1,2-di-(5Z,8Z,11Z,14Z)-eicosatetraenoyl-sn-glycero-3-phosphate + ADP + H(+) [RHEA:40351]
  1-eicosanoyl-2-(5Z,8Z,11Z,14Z)-eicosatetraenoyl-sn-glycerol + ATP = 1-eicosanoyl-2-(5Z,8Z,11Z,14Z)-eicosatetraenoyl-sn-glycero-3-phosphate + ADP + H(+) [RHEA:40331]
  1-hexadecanoyl-2-(5Z,8Z,11Z,14Z-eicosatetraenoyl)-sn-glycerol + ATP = 1-hexadecanoyl-2-(5Z,8Z,11Z,14Z-eicosatetraenoyl)-sn-glycero-3-phosphate + ADP + H(+) [RHEA:40335]
  1,2-ditetradecanoyl-sn-glycerol + ATP = 1,2-ditetradecanoyl-sn-glycero-3-phosphate + ADP + H(+) [RHEA:43444]
  1-(9Z-octadecenoyl)-2-hexadecanoyl-sn-glycerol + ATP = 1-(9Z)-octadecenoyl-2-hexadecanoyl-sn-glycero-3-phosphate + ADP + H(+) [RHEA:43420]
  1-octadecanoyl-2-(9Z-octadecenoyl)-sn-glycerol + ATP = 1-octadecanoyl-2-(9Z-octadecenoyl)-sn-glycero-3-phosphate + ADP + H(+) [RHEA:43424]
  1-octadecanoyl-2-(4Z,7Z,10Z,13Z,16Z,19Z-docosahexaenoyl)-sn-glycerol + ATP = 1-octadecanoyl-2-(4Z,7Z,10Z,13Z,16Z,19Z-docosahexaenoyl)-sn-glycero-3-phosphate + ADP + H(+) [RHEA:40359]
Member: diacylglycerol kinase (ATP) (EC 2.7.1.107). Genes: ENSMAMG00000006010.2 (A0A3Q3LGF1)
  a 1,2-diacyl-sn-glycerol + ATP = a 1,2-diacyl-sn-glycero-3-phosphate + ADP + H(+) [RHEA:10272]
  1,2-di-(9Z-octadecenoyl)-sn-glycerol + ATP = 1,2-di-(9Z-octadecenoyl)-sn-glycero-3-phosphate + ADP + H(+) [RHEA:40327]
  1-octadecanoyl-2-(9Z,12Z)-octadecadienoyl-sn-glycerol + ATP = 1-octadecanoyl-2-(9Z,12Z-octadecadienoyl)-sn-glycero-3-phosphate + ADP + H(+) [RHEA:40339]
  1-eicosanoyl-2-(5Z,8Z,11Z,14Z)-eicosatetraenoyl-sn-glycerol + ATP = 1-eicosanoyl-2-(5Z,8Z,11Z,14Z)-eicosatetraenoyl-sn-glycero-3-phosphate + ADP + H(+) [RHEA:40331]
  1,2-di-(5Z,8Z,11Z,14Z)-eicosatetraenoyl-sn-glycerol + ATP = 1,2-di-(5Z,8Z,11Z,14Z)-eicosatetraenoyl-sn-glycero-3-phosphate + ADP + H(+) [RHEA:40351]
  1-hexadecanoyl-2-(5Z,8Z,11Z,14Z-eicosatetraenoyl)-sn-glycerol + ATP = 1-hexadecanoyl-2-(5Z,8Z,11Z,14Z-eicosatetraenoyl)-sn-glycero-3-phosphate + ADP + H(+) [RHEA:40335]
  1,2-di-(9Z,12Z-octadecadienoyl)-sn-glycerol + ATP = 1,2-di-(9Z,12Z-octadecadienoyl)-sn-glycero-3-phosphate + ADP + H(+) [RHEA:40355]
Member: diacylglycerol kinase (ATP) (EC 2.7.1.107). Genes: ENSMAMG00000006010.2 (A0A7N8XD13)
  a 1,2-diacyl-sn-glycerol + ATP = a 1,2-diacyl-sn-glycero-3-phosphate + ADP + H(+) [RHEA:10272]
  1,2-di-(9Z-octadecenoyl)-sn-glycerol + ATP = 1,2-di-(9Z-octadecenoyl)-sn-glycero-3-phosphate + ADP + H(+) [RHEA:40327]
  1-octadecanoyl-2-(9Z,12Z)-octadecadienoyl-sn-glycerol + ATP = 1-octadecanoyl-2-(9Z,12Z-octadecadienoyl)-sn-glycero-3-phosphate + ADP + H(+) [RHEA:40339]
  1-hexadecanoyl-2-(5Z,8Z,11Z,14Z-eicosatetraenoyl)-sn-glycerol + ATP = 1-hexadecanoyl-2-(5Z,8Z,11Z,14Z-eicosatetraenoyl)-sn-glycero-3-phosphate + ADP + H(+) [RHEA:40335]
  1,2-di-(5Z,8Z,11Z,14Z)-eicosatetraenoyl-sn-glycerol + ATP = 1,2-di-(5Z,8Z,11Z,14Z)-eicosatetraenoyl-sn-glycero-3-phosphate + ADP + H(+) [RHEA:40351]
  1-eicosanoyl-2-(5Z,8Z,11Z,14Z)-eicosatetraenoyl-sn-glycerol + ATP = 1-eicosanoyl-2-(5Z,8Z,11Z,14Z)-eicosatetraenoyl-sn-glycero-3-phosphate + ADP + H(+) [RHEA:40331]
  1,2-di-(9Z,12Z-octadecadienoyl)-sn-glycerol + ATP = 1,2-di-(9Z,12Z-octadecadienoyl)-sn-glycero-3-phosphate + ADP + H(+) [RHEA:40355]
Member: diacylglycerol kinase (ATP) (EC 2.7.1.107). Genes: ENSMAMG00000006010.2 (A0A3Q3L684)
  a 1,2-diacyl-sn-glycerol + ATP = a 1,2-diacyl-sn-glycero-3-phosphate + ADP + H(+) [RHEA:10272]
  1,2-di-(9Z-octadecenoyl)-sn-glycerol + ATP = 1,2-di-(9Z-octadecenoyl)-sn-glycero-3-phosphate + ADP + H(+) [RHEA:40327]
  1-octadecanoyl-2-(9Z,12Z)-octadecadienoyl-sn-glycerol + ATP = 1-octadecanoyl-2-(9Z,12Z-octadecadienoyl)-sn-glycero-3-phosphate + ADP + H(+) [RHEA:40339]
  1,2-di-(5Z,8Z,11Z,14Z)-eicosatetraenoyl-sn-glycerol + ATP = 1,2-di-(5Z,8Z,11Z,14Z)-eicosatetraenoyl-sn-glycero-3-phosphate + ADP + H(+) [RHEA:40351]
  1-eicosanoyl-2-(5Z,8Z,11Z,14Z)-eicosatetraenoyl-sn-glycerol + ATP = 1-eicosanoyl-2-(5Z,8Z,11Z,14Z)-eicosatetraenoyl-sn-glycero-3-phosphate + ADP + H(+) [RHEA:40331]
  1-hexadecanoyl-2-(5Z,8Z,11Z,14Z-eicosatetraenoyl)-sn-glycerol + ATP = 1-hexadecanoyl-2-(5Z,8Z,11Z,14Z-eicosatetraenoyl)-sn-glycero-3-phosphate + ADP + H(+) [RHEA:40335]
  1,2-di-(9Z,12Z-octadecadienoyl)-sn-glycerol + ATP = 1,2-di-(9Z,12Z-octadecadienoyl)-sn-glycero-3-phosphate + ADP + H(+) [RHEA:40355]
Member: diacylglycerol kinase (ATP) (EC 2.7.1.107). Genes: ENSMAMG00000006010.2 (A0A7N8WXQ6)
  a 1,2-diacyl-sn-glycerol + ATP = a 1,2-diacyl-sn-glycero-3-phosphate + ADP + H(+) [RHEA:10272]
  1,2-di-(9Z-octadecenoyl)-sn-glycerol + ATP = 1,2-di-(9Z-octadecenoyl)-sn-glycero-3-phosphate + ADP + H(+) [RHEA:40327]
  1-octadecanoyl-2-(9Z,12Z)-octadecadienoyl-sn-glycerol + ATP = 1-octadecanoyl-2-(9Z,12Z-octadecadienoyl)-sn-glycero-3-phosphate + ADP + H(+) [RHEA:40339]
  1,2-di-(5Z,8Z,11Z,14Z)-eicosatetraenoyl-sn-glycerol + ATP = 1,2-di-(5Z,8Z,11Z,14Z)-eicosatetraenoyl-sn-glycero-3-phosphate + ADP + H(+) [RHEA:40351]
  1-hexadecanoyl-2-(5Z,8Z,11Z,14Z-eicosatetraenoyl)-sn-glycerol + ATP = 1-hexadecanoyl-2-(5Z,8Z,11Z,14Z-eicosatetraenoyl)-sn-glycero-3-phosphate + ADP + H(+) [RHEA:40335]
  1-eicosanoyl-2-(5Z,8Z,11Z,14Z)-eicosatetraenoyl-sn-glycerol + ATP = 1-eicosanoyl-2-(5Z,8Z,11Z,14Z)-eicosatetraenoyl-sn-glycero-3-phosphate + ADP + H(+) [RHEA:40331]
  1,2-di-(9Z,12Z-octadecadienoyl)-sn-glycerol + ATP = 1,2-di-(9Z,12Z-octadecadienoyl)-sn-glycero-3-phosphate + ADP + H(+) [RHEA:40355]
Member: retinol O-fatty-acyltransferase (EC 2.3.1.76); diacylglycerol O-acyltransferase (EC 2.3.1.20). Genes: ENSMAMG00000011382.2 (A0A3Q3S3Y5)
  1-octadecanoyl-2-(5Z,8Z,11Z,14Z-eicosatetraenoyl)-sn-glycerol + (9Z)-octadecenoyl-CoA = 1-octadecanoyl-2-(5Z,8Z,11Z,14Z)-eicosatetraenoyl-3-(9Z)-octadecenoyl-sn-glycerol + CoA [RHEA:38307]
  1,2-di-(9Z-octadecenoyl)-sn-glycerol + (9Z)-octadecenoyl-CoA = 1,2,3-tri-(9Z-octadecenoyl)-glycerol + CoA [RHEA:38219]
  all-trans-retinol + hexadecanoyl-CoA = all-trans-retinyl hexadecanoate + CoA [RHEA:38175]
  hexadecane-1,2-diol + hexadecanoyl-CoA = 2-hydroxyhexadecyl hexadecanoate + CoA [RHEA:38171]
  hexadecan-1-ol + hexadecanoyl-CoA = hexadecyl hexadecanoate + CoA [RHEA:38167]
  1,2-di-(9Z-octadecenoyl)-glycerol + (9Z)-octadecenoate + H(+) = 1,2,3-tri-(9Z-octadecenoyl)-glycerol + H2O [RHEA:38379]
  all-trans-retinol + an acyl-CoA = an all-trans-retinyl ester + CoA [RHEA:11488]
  1,3-di-(9Z-octadecenoyl)-glycerol + (9Z)-octadecenoyl-CoA = 1,2,3-tri-(9Z-octadecenoyl)-glycerol + CoA [RHEA:38435]
  13-cis-retinol + hexadecanoyl-CoA = 13-cis-retinyl hexadecanoate + CoA [RHEA:55296]
  hexadecane-1,2-diol + 2 hexadecanoyl-CoA = 1,2-O,O-dihexadecanoyl-1,2-hexadecanediol + 2 CoA [RHEA:38211]
  an acyl-CoA + a 1,2-diacyl-sn-glycerol = a triacyl-sn-glycerol + CoA [RHEA:10868]
  1-O-(9Z-octadecyl)-3-(9Z-octadecenoyl)-glycerol + (9Z)-octadecenoyl-CoA = 1-O-(9Z-octadecenyl)-2,3-di-(9Z-octadecenoyl)glycerol + CoA [RHEA:55344]
  1-O-(9Z-octadecenyl)-glycerol + (9Z)-octadecenoyl-CoA = 1-O-(9Z-octadecyl)-3-(9Z-octadecenoyl)-glycerol + CoA [RHEA:55340]
  2-(9Z-octadecenoyl)-glycerol + hexadecanoyl-CoA = 1-hexadecanoyl-2-(9Z-octadecenoyl)-sn-glycerol + CoA [RHEA:38071]
  2,3-di-(9Z)-octadecenoyl-sn-glycerol + (9Z)-octadecenoyl-CoA = 1,2,3-tri-(9Z-octadecenoyl)-glycerol + CoA [RHEA:38439]
  2-(9Z-octadecenoyl)-glycerol + (9Z)-octadecenoyl-CoA = 1,2-di-(9Z-octadecenoyl)-sn-glycerol + CoA [RHEA:37911]
  1-(9Z-octadecenoyl)-glycerol + (9Z)-octadecenoyl-CoA = 1,2-di-(9Z-octadecenoyl)-glycerol + CoA [RHEA:37915]
  1,2-di-(9Z-octadecenoyl)-sn-glycerol + hexadecanoyl-CoA = 1,2-di-(9Z)-octadecenoyl-3-hexadecanoyl-sn-glycerol + CoA [RHEA:38163]
Member: retinol O-fatty-acyltransferase (EC 2.3.1.76); diacylglycerol O-acyltransferase (EC 2.3.1.20). Genes: ENSMAMG00000015394.2 (A0A3Q3MCL1)
  1,2-di-(9Z-octadecenoyl)-glycerol + (9Z)-octadecenoate + H(+) = 1,2,3-tri-(9Z-octadecenoyl)-glycerol + H2O [RHEA:38379]
  hexadecane-1,2-diol + 2 hexadecanoyl-CoA = 1,2-O,O-dihexadecanoyl-1,2-hexadecanediol + 2 CoA [RHEA:38211]
  hexadecan-1-ol + hexadecanoyl-CoA = hexadecyl hexadecanoate + CoA [RHEA:38167]
  hexadecane-1,2-diol + hexadecanoyl-CoA = 2-hydroxyhexadecyl hexadecanoate + CoA [RHEA:38171]
  13-cis-retinol + hexadecanoyl-CoA = 13-cis-retinyl hexadecanoate + CoA [RHEA:55296]
  1,3-di-(9Z-octadecenoyl)-glycerol + (9Z)-octadecenoyl-CoA = 1,2,3-tri-(9Z-octadecenoyl)-glycerol + CoA [RHEA:38435]
  1-octadecanoyl-2-(5Z,8Z,11Z,14Z-eicosatetraenoyl)-sn-glycerol + (9Z)-octadecenoyl-CoA = 1-octadecanoyl-2-(5Z,8Z,11Z,14Z)-eicosatetraenoyl-3-(9Z)-octadecenoyl-sn-glycerol + CoA [RHEA:38307]
  all-trans-retinol + an acyl-CoA = an all-trans-retinyl ester + CoA [RHEA:11488]
  2-(9Z-octadecenoyl)-glycerol + hexadecanoyl-CoA = 1-hexadecanoyl-2-(9Z-octadecenoyl)-sn-glycerol + CoA [RHEA:38071]
  1-O-(9Z-octadecyl)-3-(9Z-octadecenoyl)-glycerol + (9Z)-octadecenoyl-CoA = 1-O-(9Z-octadecenyl)-2,3-di-(9Z-octadecenoyl)glycerol + CoA [RHEA:55344]
  1,2-di-(9Z-octadecenoyl)-sn-glycerol + (9Z)-octadecenoyl-CoA = 1,2,3-tri-(9Z-octadecenoyl)-glycerol + CoA [RHEA:38219]
  an acyl-CoA + a 1,2-diacyl-sn-glycerol = a triacyl-sn-glycerol + CoA [RHEA:10868]
  all-trans-retinol + hexadecanoyl-CoA = all-trans-retinyl hexadecanoate + CoA [RHEA:38175]
  2-(9Z-octadecenoyl)-glycerol + (9Z)-octadecenoyl-CoA = 1,2-di-(9Z-octadecenoyl)-sn-glycerol + CoA [RHEA:37911]
  1-(9Z-octadecenoyl)-glycerol + (9Z)-octadecenoyl-CoA = 1,2-di-(9Z-octadecenoyl)-glycerol + CoA [RHEA:37915]
  1-O-(9Z-octadecenyl)-glycerol + (9Z)-octadecenoyl-CoA = 1-O-(9Z-octadecyl)-3-(9Z-octadecenoyl)-glycerol + CoA [RHEA:55340]
  1,2-di-(9Z-octadecenoyl)-sn-glycerol + hexadecanoyl-CoA = 1,2-di-(9Z)-octadecenoyl-3-hexadecanoyl-sn-glycerol + CoA [RHEA:38163]
  2,3-di-(9Z)-octadecenoyl-sn-glycerol + (9Z)-octadecenoyl-CoA = 1,2,3-tri-(9Z-octadecenoyl)-glycerol + CoA [RHEA:38439]
Member: diacylglycerol kinase (ATP) (EC 2.7.1.107). Genes: ENSMAMG00000011016.2 (A0A3Q3LSP0), ENSMAMG00000013592.2 (A0A3Q3MBR7), ENSMAMG00000012402.2 (A0A3Q3S6S1), ENSMAMG00000018290.2 (A0A3Q3SMJ8), ENSMAMG00000017529.2 (A0A7N8XQI5), ENSMAMG00000006010.2 (A0A7N8XTI4)
  1,2-di-(9Z-octadecenoyl)-sn-glycerol + ATP = 1,2-di-(9Z-octadecenoyl)-sn-glycero-3-phosphate + ADP + H(+) [RHEA:40327]
  a 1,2-diacyl-sn-glycerol + ATP = a 1,2-diacyl-sn-glycero-3-phosphate + ADP + H(+) [RHEA:10272]
Member: diacylglycerol kinase (ATP) (EC 2.7.1.107); ceramide kinase (EC 2.7.1.138); acylglycerol kinase (EC 2.7.1.94). Genes: ENSMAMG00000000631.2 (A0A7N8X4Q8)
  1,2-di-(9Z-octadecenoyl)-sn-glycerol + ATP = 1,2-di-(9Z-octadecenoyl)-sn-glycero-3-phosphate + ADP + H(+) [RHEA:40327]
  a 1,2-diacyl-sn-glycerol + ATP = a 1,2-diacyl-sn-glycero-3-phosphate + ADP + H(+) [RHEA:10272]
  an N-acylsphing-4-enine + ATP = an N-acylsphing-4-enine 1-phosphate + ADP + H(+) [RHEA:17929]
  1-hexadecanoyl-sn-glycerol + ATP = 1-hexadecanoyl-sn-glycero-3-phosphate + ADP + H(+) [RHEA:43308]
  N-(hexanoyl)sphing-4-enine + ATP = N-hexanoylsphing-4-enine 1-phosphate + ADP + H(+) [RHEA:43312]
  2-(5Z,8Z,11Z,14Z-eicosatetraenoyl)-glycerol + ATP = 2-(5Z,8Z,11Z,14Z-eicosatetraenoyl)-sn-glycero-3-phosphate + ADP + H(+) [RHEA:43316]
  1-(9Z-octadecenoyl)-sn-glycerol + ATP = 1-(9Z-octadecenoyl)-sn-glycero-3-phosphate + ADP + H(+) [RHEA:41079]
  a 2-acylglycerol + ATP = a 2-acyl-sn-glycerol 3-phosphate + ADP + H(+) [RHEA:39847]
  a 1-acyl-sn-glycerol + ATP = a 1-acyl-sn-glycero-3-phosphate + ADP + H(+) [RHEA:33747]
  1-(5Z,8Z,11Z,14Z-eicosatetraenoyl)-sn-glycerol + ATP = 1-(5Z,8Z,11Z,14Z-eicosatetraenoyl)-sn-glycero-3-phosphate + ADP + H(+) [RHEA:43328]
  a monoacylglycerol + ATP = a monoacyl-sn-glycero-3-phosphate + ADP + H(+) [RHEA:19293]
Member: diacylglycerol kinase (ATP) (EC 2.7.1.107); acylglycerol kinase (EC 2.7.1.94); ceramide kinase (EC 2.7.1.138). Genes: ENSMAMG00000000631.2 (A0A7N8X8W0)
  1,2-di-(9Z-octadecenoyl)-sn-glycerol + ATP = 1,2-di-(9Z-octadecenoyl)-sn-glycero-3-phosphate + ADP + H(+) [RHEA:40327]
  a 1,2-diacyl-sn-glycerol + ATP = a 1,2-diacyl-sn-glycero-3-phosphate + ADP + H(+) [RHEA:10272]
  a monoacylglycerol + ATP = a monoacyl-sn-glycero-3-phosphate + ADP + H(+) [RHEA:19293]
  1-(9Z-octadecenoyl)-sn-glycerol + ATP = 1-(9Z-octadecenoyl)-sn-glycero-3-phosphate + ADP + H(+) [RHEA:41079]
  a 1-acyl-sn-glycerol + ATP = a 1-acyl-sn-glycero-3-phosphate + ADP + H(+) [RHEA:33747]
  1-(5Z,8Z,11Z,14Z-eicosatetraenoyl)-sn-glycerol + ATP = 1-(5Z,8Z,11Z,14Z-eicosatetraenoyl)-sn-glycero-3-phosphate + ADP + H(+) [RHEA:43328]
  1-hexadecanoyl-sn-glycerol + ATP = 1-hexadecanoyl-sn-glycero-3-phosphate + ADP + H(+) [RHEA:43308]
  N-(hexanoyl)sphing-4-enine + ATP = N-hexanoylsphing-4-enine 1-phosphate + ADP + H(+) [RHEA:43312]
  2-(5Z,8Z,11Z,14Z-eicosatetraenoyl)-glycerol + ATP = 2-(5Z,8Z,11Z,14Z-eicosatetraenoyl)-sn-glycero-3-phosphate + ADP + H(+) [RHEA:43316]
  a 2-acylglycerol + ATP = a 2-acyl-sn-glycerol 3-phosphate + ADP + H(+) [RHEA:39847]
  an N-acylsphing-4-enine + ATP = an N-acylsphing-4-enine 1-phosphate + ADP + H(+) [RHEA:17929]
Member: diacylglycerol kinase (ATP) (EC 2.7.1.107). Genes: ENSMAMG00000015557.2 (A0A3Q3M7Q1), ENSMAMG00000017529.2 (A0A7N8XNN9)
  1,2-di-(9Z-octadecenoyl)-sn-glycerol + ATP = 1,2-di-(9Z-octadecenoyl)-sn-glycero-3-phosphate + ADP + H(+) [RHEA:40327]
  a 1,2-diacyl-sn-glycerol + ATP = a 1,2-diacyl-sn-glycero-3-phosphate + ADP + H(+) [RHEA:10272]
  1-octadecanoyl-2-(5Z,8Z,11Z,14Z-eicosatetraenoyl)-sn-glycerol + ATP = 1-octadecanoyl-2-(5Z,8Z,11Z,14Z-eicosatetraenoyl)-sn-glycero-3-phosphate + ADP + H(+) [RHEA:40323]
Member: diacylglycerol kinase (ATP) (EC 2.7.1.107). Genes: ENSMAMG00000011673.2 (A0A3Q3LVW5), ENSMAMG00000006022.2 (A0A7N8XTR2), ENSMAMG00000002357.2 (A0A7N8XYH7)
  1,2-di-(9Z-octadecenoyl)-sn-glycerol + ATP = 1,2-di-(9Z-octadecenoyl)-sn-glycero-3-phosphate + ADP + H(+) [RHEA:40327]
  a 1,2-diacyl-sn-glycerol + ATP = a 1,2-diacyl-sn-glycero-3-phosphate + ADP + H(+) [RHEA:10272]
  1-octadecanoyl-2-(5Z,8Z,11Z,14Z-eicosatetraenoyl)-sn-glycerol + ATP = 1-octadecanoyl-2-(5Z,8Z,11Z,14Z-eicosatetraenoyl)-sn-glycero-3-phosphate + ADP + H(+) [RHEA:40323]
  1,2-didecanoyl-sn-glycerol + ATP = 1,2-didecanoyl-sn-glycero-3-phosphate + ADP + H(+) [RHEA:43428]
Member: diacylglycerol kinase (ATP) (EC 2.7.1.107); alkylglycerol kinase (EC 2.7.1.93). Genes: ENSMAMG00000003210.2 (A0A7N8X6E3)
  1,2-di-(9Z-octadecenoyl)-sn-glycerol + ATP = 1,2-di-(9Z-octadecenoyl)-sn-glycero-3-phosphate + ADP + H(+) [RHEA:40327]
  a 1,2-diacyl-sn-glycerol + ATP = a 1,2-diacyl-sn-glycero-3-phosphate + ADP + H(+) [RHEA:10272]
  1-octadecanoyl-2-(5Z,8Z,11Z,14Z-eicosatetraenoyl)-sn-glycerol + ATP = 1-octadecanoyl-2-(5Z,8Z,11Z,14Z-eicosatetraenoyl)-sn-glycero-3-phosphate + ADP + H(+) [RHEA:40323]
  1,2-didecanoyl-sn-glycerol + ATP = 1,2-didecanoyl-sn-glycero-3-phosphate + ADP + H(+) [RHEA:43428]
  1-O-hexadecyl-sn-glycerol + ATP = 1-O-hexadecyl-sn-glycero-3-phosphate + ADP + H(+) [RHEA:41672]
  1-O-hexadecyl-2-acetyl-sn-glycerol + ATP = 1-O-hexadecyl-2-acetyl-sn-glycero-3-phosphate + ADP + H(+) [RHEA:41676]
  1-O-alkyl-2-acyl-sn-glycerol + ATP = 1-O-alkyl-2-acyl-sn-glycero-3-phosphate + ADP + H(+) [RHEA:44072]
  a 1-O-alkyl-sn-glycerol + ATP = a 1-O-alkyl-sn-glycero-3-phosphate + ADP + H(+) [RHEA:16937]
  1-O-hexadecyl-2-(9Z-octadecenoyl)-sn-glycerol + ATP = 1-O-hexadecyl-2-(9Z-octadecenoyl)-sn-glycero-3-phosphate + ADP + H(+) [RHEA:40407]
  1-O-hexadecyl-2-(5Z,8Z,11Z,14Z-eicosatetraenoyl)-sn-glycerol + ATP = 1-O-hexadecyl-2-(5Z,8Z,11Z,14Z-eicosatetraenoyl)-sn-glycero-3-phosphate + ADP + H(+) [RHEA:40403]
  1-hexadecanoyl-2-(9Z-octadecenoyl)-sn-glycerol + ATP = 1-hexadecanoyl-2-(9Z-octadecenoyl)-sn-glycero-3-phosphate + ADP + H(+) [RHEA:43416]
  1-eicosanoyl-2-(5Z,8Z,11Z,14Z)-eicosatetraenoyl-sn-glycerol + ATP = 1-eicosanoyl-2-(5Z,8Z,11Z,14Z)-eicosatetraenoyl-sn-glycero-3-phosphate + ADP + H(+) [RHEA:40331]
  1,2-di-(5Z,8Z,11Z,14Z)-eicosatetraenoyl-sn-glycerol + ATP = 1,2-di-(5Z,8Z,11Z,14Z)-eicosatetraenoyl-sn-glycero-3-phosphate + ADP + H(+) [RHEA:40351]
  1-hexadecanoyl-2-(5Z,8Z,11Z,14Z-eicosatetraenoyl)-sn-glycerol + ATP = 1-hexadecanoyl-2-(5Z,8Z,11Z,14Z-eicosatetraenoyl)-sn-glycero-3-phosphate + ADP + H(+) [RHEA:40335]
  1-(9Z-octadecenoyl)-2-hexadecanoyl-sn-glycerol + ATP = 1-(9Z)-octadecenoyl-2-hexadecanoyl-sn-glycero-3-phosphate + ADP + H(+) [RHEA:43420]
  1,2-ditetradecanoyl-sn-glycerol + ATP = 1,2-ditetradecanoyl-sn-glycero-3-phosphate + ADP + H(+) [RHEA:43444]
  1-octadecanoyl-2-(4Z,7Z,10Z,13Z,16Z,19Z-docosahexaenoyl)-sn-glycerol + ATP = 1-octadecanoyl-2-(4Z,7Z,10Z,13Z,16Z,19Z-docosahexaenoyl)-sn-glycero-3-phosphate + ADP + H(+) [RHEA:40359]
  1-octadecanoyl-2-(9Z-octadecenoyl)-sn-glycerol + ATP = 1-octadecanoyl-2-(9Z-octadecenoyl)-sn-glycero-3-phosphate + ADP + H(+) [RHEA:43424]
Member: diacylglycerol kinase (ATP) (EC 2.7.1.107); alkylglycerol kinase (EC 2.7.1.93). Genes: ENSMAMG00000003210.2 (A0A3Q3L5X6)
  1,2-di-(9Z-octadecenoyl)-sn-glycerol + ATP = 1,2-di-(9Z-octadecenoyl)-sn-glycero-3-phosphate + ADP + H(+) [RHEA:40327]
  a 1,2-diacyl-sn-glycerol + ATP = a 1,2-diacyl-sn-glycero-3-phosphate + ADP + H(+) [RHEA:10272]
  1-octadecanoyl-2-(5Z,8Z,11Z,14Z-eicosatetraenoyl)-sn-glycerol + ATP = 1-octadecanoyl-2-(5Z,8Z,11Z,14Z-eicosatetraenoyl)-sn-glycero-3-phosphate + ADP + H(+) [RHEA:40323]
  1,2-didecanoyl-sn-glycerol + ATP = 1,2-didecanoyl-sn-glycero-3-phosphate + ADP + H(+) [RHEA:43428]
  1-O-hexadecyl-sn-glycerol + ATP = 1-O-hexadecyl-sn-glycero-3-phosphate + ADP + H(+) [RHEA:41672]
  1-O-hexadecyl-2-acetyl-sn-glycerol + ATP = 1-O-hexadecyl-2-acetyl-sn-glycero-3-phosphate + ADP + H(+) [RHEA:41676]
  1-O-alkyl-2-acyl-sn-glycerol + ATP = 1-O-alkyl-2-acyl-sn-glycero-3-phosphate + ADP + H(+) [RHEA:44072]
  a 1-O-alkyl-sn-glycerol + ATP = a 1-O-alkyl-sn-glycero-3-phosphate + ADP + H(+) [RHEA:16937]
  1-O-hexadecyl-2-(9Z-octadecenoyl)-sn-glycerol + ATP = 1-O-hexadecyl-2-(9Z-octadecenoyl)-sn-glycero-3-phosphate + ADP + H(+) [RHEA:40407]
  1-O-hexadecyl-2-(5Z,8Z,11Z,14Z-eicosatetraenoyl)-sn-glycerol + ATP = 1-O-hexadecyl-2-(5Z,8Z,11Z,14Z-eicosatetraenoyl)-sn-glycero-3-phosphate + ADP + H(+) [RHEA:40403]
  1-hexadecanoyl-2-(9Z-octadecenoyl)-sn-glycerol + ATP = 1-hexadecanoyl-2-(9Z-octadecenoyl)-sn-glycero-3-phosphate + ADP + H(+) [RHEA:43416]
  1,2-di-(5Z,8Z,11Z,14Z)-eicosatetraenoyl-sn-glycerol + ATP = 1,2-di-(5Z,8Z,11Z,14Z)-eicosatetraenoyl-sn-glycero-3-phosphate + ADP + H(+) [RHEA:40351]
  1-eicosanoyl-2-(5Z,8Z,11Z,14Z)-eicosatetraenoyl-sn-glycerol + ATP = 1-eicosanoyl-2-(5Z,8Z,11Z,14Z)-eicosatetraenoyl-sn-glycero-3-phosphate + ADP + H(+) [RHEA:40331]
  1-hexadecanoyl-2-(5Z,8Z,11Z,14Z-eicosatetraenoyl)-sn-glycerol + ATP = 1-hexadecanoyl-2-(5Z,8Z,11Z,14Z-eicosatetraenoyl)-sn-glycero-3-phosphate + ADP + H(+) [RHEA:40335]
  1-(9Z-octadecenoyl)-2-hexadecanoyl-sn-glycerol + ATP = 1-(9Z)-octadecenoyl-2-hexadecanoyl-sn-glycero-3-phosphate + ADP + H(+) [RHEA:43420]
  1-octadecanoyl-2-(9Z-octadecenoyl)-sn-glycerol + ATP = 1-octadecanoyl-2-(9Z-octadecenoyl)-sn-glycero-3-phosphate + ADP + H(+) [RHEA:43424]
  1-octadecanoyl-2-(4Z,7Z,10Z,13Z,16Z,19Z-docosahexaenoyl)-sn-glycerol + ATP = 1-octadecanoyl-2-(4Z,7Z,10Z,13Z,16Z,19Z-docosahexaenoyl)-sn-glycero-3-phosphate + ADP + H(+) [RHEA:40359]
  1,2-ditetradecanoyl-sn-glycerol + ATP = 1,2-ditetradecanoyl-sn-glycero-3-phosphate + ADP + H(+) [RHEA:43444]
Member: diacylglycerol kinase (ATP) (EC 2.7.1.107); alkylglycerol kinase (EC 2.7.1.93). Genes: ENSMAMG00000003210.2 (A0A3Q3KUF7)
  1,2-di-(9Z-octadecenoyl)-sn-glycerol + ATP = 1,2-di-(9Z-octadecenoyl)-sn-glycero-3-phosphate + ADP + H(+) [RHEA:40327]
  a 1,2-diacyl-sn-glycerol + ATP = a 1,2-diacyl-sn-glycero-3-phosphate + ADP + H(+) [RHEA:10272]
  1-octadecanoyl-2-(5Z,8Z,11Z,14Z-eicosatetraenoyl)-sn-glycerol + ATP = 1-octadecanoyl-2-(5Z,8Z,11Z,14Z-eicosatetraenoyl)-sn-glycero-3-phosphate + ADP + H(+) [RHEA:40323]
  1,2-didecanoyl-sn-glycerol + ATP = 1,2-didecanoyl-sn-glycero-3-phosphate + ADP + H(+) [RHEA:43428]
  1-O-alkyl-2-acyl-sn-glycerol + ATP = 1-O-alkyl-2-acyl-sn-glycero-3-phosphate + ADP + H(+) [RHEA:44072]
  1-O-hexadecyl-2-acetyl-sn-glycerol + ATP = 1-O-hexadecyl-2-acetyl-sn-glycero-3-phosphate + ADP + H(+) [RHEA:41676]
  1-O-hexadecyl-sn-glycerol + ATP = 1-O-hexadecyl-sn-glycero-3-phosphate + ADP + H(+) [RHEA:41672]
  a 1-O-alkyl-sn-glycerol + ATP = a 1-O-alkyl-sn-glycero-3-phosphate + ADP + H(+) [RHEA:16937]
  1-O-hexadecyl-2-(5Z,8Z,11Z,14Z-eicosatetraenoyl)-sn-glycerol + ATP = 1-O-hexadecyl-2-(5Z,8Z,11Z,14Z-eicosatetraenoyl)-sn-glycero-3-phosphate + ADP + H(+) [RHEA:40403]
  1-hexadecanoyl-2-(9Z-octadecenoyl)-sn-glycerol + ATP = 1-hexadecanoyl-2-(9Z-octadecenoyl)-sn-glycero-3-phosphate + ADP + H(+) [RHEA:43416]
  1-O-hexadecyl-2-(9Z-octadecenoyl)-sn-glycerol + ATP = 1-O-hexadecyl-2-(9Z-octadecenoyl)-sn-glycero-3-phosphate + ADP + H(+) [RHEA:40407]
  1,2-di-(5Z,8Z,11Z,14Z)-eicosatetraenoyl-sn-glycerol + ATP = 1,2-di-(5Z,8Z,11Z,14Z)-eicosatetraenoyl-sn-glycero-3-phosphate + ADP + H(+) [RHEA:40351]
  1-eicosanoyl-2-(5Z,8Z,11Z,14Z)-eicosatetraenoyl-sn-glycerol + ATP = 1-eicosanoyl-2-(5Z,8Z,11Z,14Z)-eicosatetraenoyl-sn-glycero-3-phosphate + ADP + H(+) [RHEA:40331]
  1-hexadecanoyl-2-(5Z,8Z,11Z,14Z-eicosatetraenoyl)-sn-glycerol + ATP = 1-hexadecanoyl-2-(5Z,8Z,11Z,14Z-eicosatetraenoyl)-sn-glycero-3-phosphate + ADP + H(+) [RHEA:40335]
  1-octadecanoyl-2-(4Z,7Z,10Z,13Z,16Z,19Z-docosahexaenoyl)-sn-glycerol + ATP = 1-octadecanoyl-2-(4Z,7Z,10Z,13Z,16Z,19Z-docosahexaenoyl)-sn-glycero-3-phosphate + ADP + H(+) [RHEA:40359]
  1-octadecanoyl-2-(9Z-octadecenoyl)-sn-glycerol + ATP = 1-octadecanoyl-2-(9Z-octadecenoyl)-sn-glycero-3-phosphate + ADP + H(+) [RHEA:43424]
  1-(9Z-octadecenoyl)-2-hexadecanoyl-sn-glycerol + ATP = 1-(9Z)-octadecenoyl-2-hexadecanoyl-sn-glycero-3-phosphate + ADP + H(+) [RHEA:43420]
  1,2-ditetradecanoyl-sn-glycerol + ATP = 1,2-ditetradecanoyl-sn-glycero-3-phosphate + ADP + H(+) [RHEA:43444]
Member: diacylglycerol kinase (ATP) (EC 2.7.1.107). Genes: ENSMAMG00000006010.2 (A0A7N8Y3T3)
  1,2-di-(9Z-octadecenoyl)-sn-glycerol + ATP = 1,2-di-(9Z-octadecenoyl)-sn-glycero-3-phosphate + ADP + H(+) [RHEA:40327]
  a 1,2-diacyl-sn-glycerol + ATP = a 1,2-diacyl-sn-glycero-3-phosphate + ADP + H(+) [RHEA:10272]
  1-octadecanoyl-2-(9Z,12Z)-octadecadienoyl-sn-glycerol + ATP = 1-octadecanoyl-2-(9Z,12Z-octadecadienoyl)-sn-glycero-3-phosphate + ADP + H(+) [RHEA:40339]
  1-eicosanoyl-2-(5Z,8Z,11Z,14Z)-eicosatetraenoyl-sn-glycerol + ATP = 1-eicosanoyl-2-(5Z,8Z,11Z,14Z)-eicosatetraenoyl-sn-glycero-3-phosphate + ADP + H(+) [RHEA:40331]
  1-hexadecanoyl-2-(5Z,8Z,11Z,14Z-eicosatetraenoyl)-sn-glycerol + ATP = 1-hexadecanoyl-2-(5Z,8Z,11Z,14Z-eicosatetraenoyl)-sn-glycero-3-phosphate + ADP + H(+) [RHEA:40335]
  1,2-di-(5Z,8Z,11Z,14Z)-eicosatetraenoyl-sn-glycerol + ATP = 1,2-di-(5Z,8Z,11Z,14Z)-eicosatetraenoyl-sn-glycero-3-phosphate + ADP + H(+) [RHEA:40351]
  1,2-di-(9Z,12Z-octadecadienoyl)-sn-glycerol + ATP = 1,2-di-(9Z,12Z-octadecadienoyl)-sn-glycero-3-phosphate + ADP + H(+) [RHEA:40355]
Member: retinol O-fatty-acyltransferase (EC 2.3.1.76); diacylglycerol O-acyltransferase (EC 2.3.1.20). Genes: ENSMAMG00000011382.2 (A0A7N8X1J3)
  1-O-(9Z-octadecenyl)-glycerol + (9Z)-octadecenoyl-CoA = 1-O-(9Z-octadecyl)-3-(9Z-octadecenoyl)-glycerol + CoA [RHEA:55340]
  hexadecane-1,2-diol + hexadecanoyl-CoA = 2-hydroxyhexadecyl hexadecanoate + CoA [RHEA:38171]
  1-O-(9Z-octadecyl)-3-(9Z-octadecenoyl)-glycerol + (9Z)-octadecenoyl-CoA = 1-O-(9Z-octadecenyl)-2,3-di-(9Z-octadecenoyl)glycerol + CoA [RHEA:55344]
  2-(9Z-octadecenoyl)-glycerol + (9Z)-octadecenoyl-CoA = 1,2-di-(9Z-octadecenoyl)-sn-glycerol + CoA [RHEA:37911]
  1-(9Z-octadecenoyl)-glycerol + (9Z)-octadecenoyl-CoA = 1,2-di-(9Z-octadecenoyl)-glycerol + CoA [RHEA:37915]
  1,2-di-(9Z-octadecenoyl)-sn-glycerol + (9Z)-octadecenoyl-CoA = 1,2,3-tri-(9Z-octadecenoyl)-glycerol + CoA [RHEA:38219]
  hexadecan-1-ol + hexadecanoyl-CoA = hexadecyl hexadecanoate + CoA [RHEA:38167]
  hexadecane-1,2-diol + 2 hexadecanoyl-CoA = 1,2-O,O-dihexadecanoyl-1,2-hexadecanediol + 2 CoA [RHEA:38211]
  all-trans-retinol + an acyl-CoA = an all-trans-retinyl ester + CoA [RHEA:11488]
  2-(9Z-octadecenoyl)-glycerol + hexadecanoyl-CoA = 1-hexadecanoyl-2-(9Z-octadecenoyl)-sn-glycerol + CoA [RHEA:38071]
  1-octadecanoyl-2-(5Z,8Z,11Z,14Z-eicosatetraenoyl)-sn-glycerol + (9Z)-octadecenoyl-CoA = 1-octadecanoyl-2-(5Z,8Z,11Z,14Z)-eicosatetraenoyl-3-(9Z)-octadecenoyl-sn-glycerol + CoA [RHEA:38307]
  2,3-di-(9Z)-octadecenoyl-sn-glycerol + (9Z)-octadecenoyl-CoA = 1,2,3-tri-(9Z-octadecenoyl)-glycerol + CoA [RHEA:38439]
  1,2-di-(9Z-octadecenoyl)-sn-glycerol + hexadecanoyl-CoA = 1,2-di-(9Z)-octadecenoyl-3-hexadecanoyl-sn-glycerol + CoA [RHEA:38163]
  13-cis-retinol + hexadecanoyl-CoA = 13-cis-retinyl hexadecanoate + CoA [RHEA:55296]
  1,2-di-(9Z-octadecenoyl)-glycerol + (9Z)-octadecenoate + H(+) = 1,2,3-tri-(9Z-octadecenoyl)-glycerol + H2O [RHEA:38379]
  all-trans-retinol + hexadecanoyl-CoA = all-trans-retinyl hexadecanoate + CoA [RHEA:38175]
  an acyl-CoA + a 1,2-diacyl-sn-glycerol = a triacyl-sn-glycerol + CoA [RHEA:10868]
  1,3-di-(9Z-octadecenoyl)-glycerol + (9Z)-octadecenoyl-CoA = 1,2,3-tri-(9Z-octadecenoyl)-glycerol + CoA [RHEA:38435]
